MapMan bin: External stimuli response > gravity > sensing and signalling > transcription factor (SHR)
Species: Solanum lycopersicum
Database: MapMan bin assignment (MapMan store resource 539)
Identifier: 26.3.1.4
Parent bin: External stimuli response > gravity > sensing and signalling

Genes assigned to this bin (2):
- LOC101262675 (protein SHORT-ROOT)
- Solyc08g014030
